Organism: Homo sapiens
Evidence: text mining, prediction, high-throughput screens or automatic expansion of pathway diagrams; not curated as such by hand

Text-mined or predicted regulation:
- Transcription factors without a cited paper, each regulates transcription of [this gene product]: CEBPA, CTCF, E2F1, E2F4, EGR1, FOS, FOXA1, GATA2, GATA3, MITF, PRDM14, RUNX1, STAT1, TFAP2C [PAZAR, DoRothEA confidence D]; E2F6, TAF1 [ENCODE-proximal]; GLYR1, HOXA9, MYNN, USF2 [ReMap, DoRothEA confidence D]; USF1 [ENCODE-proximal, ReMap, DoRothEA confidence D]

Target: GGA2
Identifier: Q9UJY4
Protein name: ADP-ribosylation factor-binding protein GGA2